EMBL GEMs Methylacidiphilum infernorum V4: Threonine and Lysine Metabolism
Organism: Methylacidiphilum infernorum V4
12 reactions and 12 genes.
The model file names no subsystems; reactions are grouped by the subsystem or pathway that their identifiers have in BiGG, VMH, KEGG or MetaCyc, so a group may be only a fragment of its pathway.

- L-Aspartate + ATP <-> 4-Phospho-L-aspartate + ADP in the cytosol. Aspartate kinase (EC 2.7.2.4), encoded by WP_012464426.1.
- L-Aspartate 4-semialdehyde + Nicotinamide adenine dinucleotide phosphate + Phosphate <-> 4-Phospho-L-aspartate + H+ + Nicotinamide adenine dinucleotide phosphate - reduced in the cytosol. Aspartate-semialdehyde dehydrogenase (EC 1.2.1.11), encoded by WP_048810492.1.
- L-Homoserine + Nicotinamide adenine dinucleotide phosphate <-> L-Aspartate 4-semialdehyde + H+ + Nicotinamide adenine dinucleotide phosphate - reduced in the cytosol. Homoserine dehydrogenase (NADPH) (EC 1.1.1.3), encoded by WP_012463084.1.
- L-Aspartate 4-semialdehyde + Pyruvate -> 2,3-Dihydrodipicolinate + H+ + 2 H2O in the cytosol. Dihydrodipicolinate synthase, encoded by WP_012464260.1.
- 2,3-Dihydrodipicolinate + H+ + Nicotinamide adenine dinucleotide phosphate - reduced -> Nicotinamide adenine dinucleotide phosphate + 2,3,4,5-Tetrahydrodipicolinate in the cytosol. Dihydrodipicolinate reductase (NADPH) (EC 1.3.1.26), encoded by WP_012464259.1.
- H2O + Succinyl-CoA + 2,3,4,5-Tetrahydrodipicolinate -> Coenzyme A + N-Succinyl-2-L-amino-6-oxoheptanedioate in the cytosol. Tetrahydrodipicolinate succinylase (EC 2.3.1.117), no gene assigned.
- 2-Oxoglutarate + N-Succinyl-LL-2,6-diaminoheptanedioate <-> L-Glutamate + N-Succinyl-2-L-amino-6-oxoheptanedioate in the cytosol. Succinyldiaminopimelate transaminase (EC 2.6.1.17), encoded by WP_012462623.1.
- ATP + L-Homoserine -> ADP + H+ + O-Phospho-L-homoserine in the cytosol. Homoserine kinase (EC 2.7.1.39), encoded by WP_012464744.1.
- H2O + O-Phospho-L-homoserine -> Phosphate + L-Threonine in the cytosol. Threonine synthase (EC 4.2.3.1), encoded by WP_012463083.1 or WP_048810192.1.
- H2O + N-Succinyl-LL-2,6-diaminoheptanedioate -> LL-2,6-Diaminoheptanedioate + Succinate in the cytosol. Succinyl-diaminopimelate desuccinylase (EC 3.5.1.18), encoded by WP_012462745.1.
- LL-2,6-Diaminoheptanedioate <-> Meso-2,6-Diaminoheptanedioate in the cytosol. Diaminopimelate epimerase (EC 5.1.1.7), encoded by WP_012464261.1.
- Meso-2,6-Diaminoheptanedioate + H+ -> CO2 + L-Lysine in the cytosol. Diaminopimelate decarboxylase (EC 4.1.1.20), encoded by WP_012463415.1.